Phytoene biosynthesis in Paractinoplanes atraurantiacus

Class: Carotenoid biosynthesis. Proteins placed by automatic annotation (unreviewed entries).

Other members. Genes: SAMN05421748_125136 (A0A285JTQ4)
